XMP biosynthesis via de novo pathway in Streptococcus sinensis

Class: Purine metabolism. Proteins placed by automatic annotation (unreviewed entries).

Sub-pathway: XMP from IMP
Step 1 of 1: IMP dehydrogenase (EC 1.1.1.205). Genes: guaB (SSIN_0355, A0A0A0DJ62)
  IMP + NAD(+) + H2O = XMP + NADH + H(+) [RHEA:11708]
